# Valine, leucine and isoleucine degradation - Maridesulfovibrio salexigens
KEGG pathway dsa00280
Organism: Maridesulfovibrio salexigens (Prokaryotes > Bacteria > Thermodesulfobacteriota > Maridesulfovibrio)
Projected from a reference pathway through KEGG orthologs, so not all of it need apply to this organism.
Class: Metabolism > Amino acid metabolism

Reactions
- L-Leucine <=> 4-Methyl-2-oxopentanoate. L-Leucine + 2-Oxoglutarate <=> 4-Methyl-2-oxopentanoate + L-Glutamate (R01090, EC 2.6.1.42). Catalysed by branched-chain amino acid aminotransferase: Desal_2302, Desal_2437.
- Enzyme N6-(dihydrolipoyl)lysine => Enzyme N6-(lipoyl)lysine. Enzyme N6-(dihydrolipoyl)lysine + NAD+ <=> Enzyme N6-(lipoyl)lysine + NADH + H+ (R07618, EC 1.8.1.4). Catalysed by dihydrolipoyl dehydrogenase: Desal_2997, Desal_3027.
- L-Valine <=> 3-Methyl-2-oxobutanoic acid. L-Valine + 2-Oxoglutarate <=> 3-Methyl-2-oxobutanoic acid + L-Glutamate (R01214, EC 2.6.1.42). Catalysed by branched-chain amino acid aminotransferase: Desal_2302, Desal_2437.
- L-Isoleucine <=> (S)-3-Methyl-2-oxopentanoic acid. L-Isoleucine + 2-Oxoglutarate <=> (S)-3-Methyl-2-oxopentanoic acid + L-Glutamate (R02199, EC 2.6.1.42). Catalysed by branched-chain amino acid aminotransferase: Desal_2302, Desal_2437.

Other genes on the map
- Desal_3747: 6-phosphogluconate dehydrogenase NAD-binding
